A KEGG organism pathway
Organism: Candidatus Electrothrix communis (Prokaryotes > Bacteria > Thermodesulfobacteriota > Electrothrix)
Projected from a reference pathway through KEGG orthologs, so not all of it need apply to this organism.

## Reaction sequence 1
1. Malonyl-[acyl-carrier protein] => Malonyl-[acp] methyl ester. S-Adenosyl-L-methionine + Malonyl-[acyl-carrier protein] <=> S-Adenosyl-L-homocysteine + Malonyl-[acp] methyl ester (R09543, EC 2.1.1.197). Catalysed by malonyl-CoA O-methyltransferase: bioC (QTN59_19000).
2. Malonyl-[acp] methyl ester => 3-Ketoglutaryl-[acp] methyl ester. Malonyl-[acp] methyl ester + Malonyl-[acyl-carrier protein] <=> 3-Ketoglutaryl-[acp] methyl ester + CO2 + Acyl-carrier protein (R10115, EC 2.3.1.179, 2.3.1.41). Catalysed by 3-oxoacyl-[acyl-carrier-protein] synthase I: fabB (QTN59_02430), QTN59_15835; 3-oxoacyl-[acyl-carrier-protein] synthase II: fabF (QTN59_14185), QTN59_14400, QTN59_14440, QTN59_14445, QTN59_15735.
3. 3-Ketoglutaryl-[acp] methyl ester => 3-Hydroxyglutaryl-[acp] methyl ester. 3-Ketoglutaryl-[acp] methyl ester + NADPH + H+ <=> 3-Hydroxyglutaryl-[acp] methyl ester + NADP+ (R10116, EC 1.1.1.100). Catalysed by 3-oxoacyl-[acyl-carrier protein] reductase: QTN59_09435, fabG (QTN59_13045), fabG (QTN59_14195), QTN59_15080, fabG (QTN59_16995), QTN59_18950.
4. 3-Hydroxyglutaryl-[acp] methyl ester => Enoylglutaryl-[acp] methyl ester. 3-Hydroxyglutaryl-[acp] methyl ester <=> Enoylglutaryl-[acp] methyl ester + H2O (R10117, EC 4.2.1.59). Catalysed by 3-hydroxyacyl-[acyl-carrier-protein] dehydratase: fabZ (QTN59_01975), fabZ (QTN59_13050).
5. Enoylglutaryl-[acp] methyl ester => Glutaryl-[acp] methyl ester. Enoylglutaryl-[acp] methyl ester + NADPH + H+ <=> Glutaryl-[acp] methyl ester + NADP+ (R10118, EC 1.3.1.10). Catalysed by enoyl-[acyl-carrier protein] reductase I: QTN59_13055.
6. Glutaryl-[acp] methyl ester => 3-Ketopimeloyl-[acp] methyl ester. Glutaryl-[acp] methyl ester + Malonyl-[acyl-carrier protein] <=> 3-Ketopimeloyl-[acp] methyl ester + CO2 + Acyl-carrier protein (R10119, EC 2.3.1.179, 2.3.1.41). Catalysed by 3-oxoacyl-[acyl-carrier-protein] synthase I: fabB, QTN59_15835; 3-oxoacyl-[acyl-carrier-protein] synthase II: fabF, QTN59_14400, QTN59_14440, QTN59_14445, QTN59_15735.
7. 3-Ketopimeloyl-[acp] methyl ester => 3-Hydroxypimeloyl-[acp] methyl ester. 3-Ketopimeloyl-[acp] methyl ester + NADPH + H+ <=> 3-Hydroxypimeloyl-[acp] methyl ester + NADP+ (R10120, EC 1.1.1.100). Catalysed by 3-oxoacyl-[acyl-carrier protein] reductase: QTN59_09435, fabG, QTN59_15080, QTN59_18950.
8. 3-Hydroxypimeloyl-[acp] methyl ester => Enoylpimeloyl-[acp] methyl ester. 3-Hydroxypimeloyl-[acp] methyl ester <=> Enoylpimeloyl-[acp] methyl ester + H2O (R10121, EC 4.2.1.59). Catalysed by 3-hydroxyacyl-[acyl-carrier-protein] dehydratase: fabZ.
9. Enoylpimeloyl-[acp] methyl ester => Pimeloyl-[acyl-carrier protein] methyl ester. Enoylpimeloyl-[acp] methyl ester + NADPH + H+ <=> Pimeloyl-[acyl-carrier protein] methyl ester + NADP+ (R10122, EC 1.3.1.10). Catalysed by enoyl-[acyl-carrier protein] reductase I: QTN59_13055.
10. Pimeloyl-[acyl-carrier protein] methyl ester => Pimeloyl-[acyl-carrier protein]. Pimeloyl-[acyl-carrier protein] methyl ester + H2O <=> Pimeloyl-[acyl-carrier protein] + Methanol (R09725, EC 3.1.1.85). Catalysed by pimeloyl-[acyl-carrier protein] methyl ester esterase: QTN59_19005.

## Reaction sequence 2
1. Pimeloyl-[acyl-carrier protein] => 8-Amino-7-oxononanoate. Pimeloyl-[acyl-carrier protein] + L-Alanine <=> 8-Amino-7-oxononanoate + Acyl-carrier protein + CO2 (R10124, EC 2.3.1.47). Catalysed by 8-amino-7-oxononanoate synthase: QTN59_19010.
2. New starting compound: Pimeloyl-CoA => 8-Amino-7-oxononanoate. Pimeloyl-CoA + L-Alanine <=> 8-Amino-7-oxononanoate + CoA + CO2 (R03210, EC 2.3.1.47). Catalysed by 8-amino-7-oxononanoate synthase: QTN59_19010.
3. 8-Amino-7-oxononanoate => 7,8-Diaminononanoate. S-Adenosyl-L-methionine + 8-Amino-7-oxononanoate <=> S-Adenosyl-4-methylthio-2-oxobutanoate + 7,8-Diaminononanoate (R03231, EC 2.6.1.62). Catalysed by adenosylmethionine---8-amino-7-oxononanoate aminotransferase: bioA (QTN59_20540).
4. 7,8-Diaminononanoate => Dethiobiotin. ATP + 7,8-Diaminononanoate + CO2 <=> ADP + Orthophosphate + Dethiobiotin (R03182, EC 6.3.3.3). Catalysed by dethiobiotin synthetase: bioD (QTN59_06845).
5. Dethiobiotin => Biotin. Dethiobiotin + Sulfur donor + 2 S-Adenosyl-L-methionine + 2 e- + 2 H+ <=> Biotin + 2 L-Methionine + 2 5'-Deoxyadenosine (R01078, EC 2.8.1.6). Catalysed by biotin synthase: bioB (QTN59_13075).

## Further reactions
  8-Amino-7-(carboxyamino)nonanoate => Dethiobiotin. 8-Amino-7-(carboxyamino)nonanoate + ATP <=> Dethiobiotin + ADP + Orthophosphate (R12934, EC 6.3.3.3). Catalysed by dethiobiotin synthetase: bioD.
  Biotin => Biotinyl-5'-AMP. ATP + Biotin <=> Diphosphate + Biotinyl-5'-AMP (R01074, EC 6.3.4.15). Catalysed by BirA family transcriptional regulator, biotin operon repressor / biotin---[acetyl-CoA-carboxylase] ligase: QTN59_08775, QTN59_09640.
  Biotinyl-5'-AMP => Holo-[carboxylase]. Biotinyl-5'-AMP + Apo-[carboxylase] <=> AMP + Holo-[carboxylase] (R05145, EC 6.3.4.15). Catalysed by BirA family transcriptional regulator, biotin operon repressor / biotin---[acetyl-CoA-carboxylase] ligase: QTN59_08775, QTN59_09640.

The pathway described above: Biotin metabolism - Candidatus Electrothrix communis
KEGG pathway ecom00780
Class: Metabolism > Metabolism of cofactors and vitamins

Biotin (vitamin H or vitamin B7) is the essential cofactor of biotin-dependent carboxylases, such as pyruvate carboxylase and acetyl-CoA carboxylase. Mammals cannot synthesize biotin, while in bacteria, fungi, and plants it is synthesized from pimelate thioester through different pathways. In E. coli and many organisms, pimelate thioester is derived from malonyl-ACP. The pathway starts with the methylation to malonyl-ACP methyl ester, followed by the fatty acid chain elongation cycle to form pimeloyl-ACP methyl ester, which is then demethylated to form pimeloyl-ACP. Pimeloyl-ACP is converted to biotin through the final four steps in the biotin bicyclic ring assembly, which are conserved among biotin-producing organisms. In B. subtilis, biotin is derived from pimeloyl-ACP formed by oxidative cleavage of long-chain acyl-ACPs. Some bacteria synthesize biotin from pimeloyl-CoA derived from pimelate. Biotin is covalently attached to biotin-dependent carboxylase by biotin protein ligase, also known as holocarboxylase synthase in mammals, to form an active holocarboxylase. After degradation of the biotinylated carboxylase into biocytin, it is further degraded by biotinidase to release free biotin, which is recycled in holocarboxylase synthesis. Biotin is catabolized by beta-oxidation of the valeric acid side chain or oxidation of sulfur in the heterocyclic ring.

## Modules complete in this genome
  Biotin biosynthesis, pimeloyl-ACP/CoA => biotin (M00123)
  Pimeloyl-ACP biosynthesis, BioC-BioH pathway, malonyl-ACP => pimeloyl-ACP (M00572)
